A KEGG organism pathway
Organism: Cherax quadricarinatus (Australian red claw crayfish) (Eukaryotes > Animals > other Arthropods > Crustaceans)
Derived from the reference map by orthology, which does not show that the pathway is active here.

Reaction sequence 1 (genes listed for only part of it):
Step 1: Acetyl-CoA <=> Acetoacetyl-CoA. 2 Acetyl-CoA <=> CoA + Acetoacetyl-CoA (R00238, EC 2.3.1.9). Catalysed by acetyl-CoA C-acetyltransferase: Acat2 (128688899), Acat1 (128698098).
Step 2: Acetoacetyl-CoA + Acetyl-CoA => (S)-3-Hydroxy-3-methylglutaryl-CoA. (S)-3-Hydroxy-3-methylglutaryl-CoA + CoA <=> Acetyl-CoA + H2O + Acetoacetyl-CoA (R01978, EC 2.3.3.10). Catalysed by hydroxymethylglutaryl-CoA synthase: Hmgs (128689112).
Step 3: (S)-3-Hydroxy-3-methylglutaryl-CoA => Acetoacetate + Acetyl-CoA. (S)-3-Hydroxy-3-methylglutaryl-CoA <=> Acetyl-CoA + Acetoacetate (R01360, EC 4.1.3.4). Catalysed by hydroxymethylglutaryl-CoA lyase: Hmgcl (128696671).
Step 4: Acetoacetate <=> (R)-3-Hydroxybutanoate. (R)-3-Hydroxybutanoate + NAD+ <=> Acetoacetate + NADH + H+ (R01361, EC 1.1.1.30). Catalysed by 3-hydroxybutyrate dehydrogenase: 128686468, 128696939, 128696961, 128697020, 128697021, 128698242.
Step 5: From the product of step 3: Acetoacetate => Acetone. Reaction R01366. No gene is listed for this step.

Reaction sequence 2 (genes listed for only part of it):
Step 1: L-Glutamate => 4-Aminobutanoate. L-Glutamate <=> 4-Aminobutanoate + CO2 (R00261, EC 4.1.1.15). Catalysed by glutamate decarboxylase: Gad1 (138854315).
Step 2: 4-Aminobutanoate <=> Succinate semialdehyde. Reaction R01648 or R10178. No gene is listed for this step.
Step 3: Succinate semialdehyde => Succinate. Succinate semialdehyde + NAD+ + H2O <=> Succinate + NADH + H+ (R00713, EC 1.2.1.24). Catalysed by succinate-semialdehyde dehydrogenase: 128686356.

Further reactions:
Acetoacetate <=> Acetoacetyl-CoA. Succinyl-CoA + Acetoacetate <=> Succinate + Acetoacetyl-CoA (R00410, EC 2.8.3.5). Catalysed by 3-oxoacid CoA-transferase: SCOT (128684858).
Acetoacetate => Acetoacetyl-CoA. ATP + Acetoacetate + CoA <=> AMP + Diphosphate + Acetoacetyl-CoA (R01357, EC 6.2.1.16). Catalysed by acetoacetyl-CoA synthetase: 128700746.
Butanoyl-CoA => Crotonoyl-CoA. Butanoyl-CoA + FAD <=> FADH2 + Crotonoyl-CoA (R01175, EC 1.3.8.1). Catalysed by butyryl-CoA dehydrogenase: 128695850.
Butanoic acid => Butanoyl-CoA. ATP + Butanoic acid + CoA <=> AMP + Diphosphate + Butanoyl-CoA (R01176, EC 6.2.1.2). Catalysed by medium-chain acyl-CoA synthetase: 128688859.
Crotonoyl-CoA <=> (S)-3-Hydroxybutanoyl-CoA. (S)-3-Hydroxybutanoyl-CoA <=> Crotonoyl-CoA + H2O (R03026, EC 4.2.1.17). Catalysed by enoyl-CoA hydratase: Echs1 (128687916), 128688849; enoyl-CoA hydratase / long-chain 3-hydroxyacyl-CoA dehydrogenase: Mtpalpha (128692573).
(S)-3-Hydroxybutanoyl-CoA <=> Acetoacetyl-CoA. (S)-3-Hydroxybutanoyl-CoA + NAD+ <=> Acetoacetyl-CoA + NADH + H+ (R01975, EC 1.1.1.35). Catalysed by 3-hydroxyacyl-CoA dehydrogenase: 128691096.

Name of this pathway: Butanoate metabolism - Cherax quadricarinatus (Australian red claw crayfish)
KEGG pathway cqd00650
Class: Metabolism > Carbohydrate metabolism
